Pathway: Glycolysis / Gluconeogenesis - Candidatus Phytoplasma solani
KEGG pathway psol00010
Organism: Candidatus Phytoplasma solani (Prokaryotes > Bacteria > Mycoplasmatota > Phytoplasma)
Projected from a reference pathway through KEGG orthologs, so not all of it need apply to this organism.
Only part of this genome's gene assignments is listed here.
Class: Metabolism > Carbohydrate metabolism

Glycolysis is the process of converting glucose into pyruvate and generating small amounts of ATP (energy) and NADH (reducing power). It is a central pathway that produces important precursor metabolites: six-carbon compounds of glucose-6P and fructose-6P and three-carbon compounds of glycerone-P, glyceraldehyde-3P, glycerate-3P, phosphoenolpyruvate, and pyruvate. Acetyl-CoA, another important precursor metabolite, is produced by oxidative decarboxylation of pyruvate. When the enzyme genes of this pathway are examined in completely sequenced genomes, the reaction steps of three-carbon compounds from glycerone-P to pyruvate form a conserved core module, which is found in almost all organisms and which sometimes contains operon structures in bacterial genomes. Gluconeogenesis is a synthesis pathway of glucose from noncarbohydrate precursors. It is essentially a reversal of glycolysis with minor variations of alternative paths.

## Glycolysis, core module involving three-carbon compounds (module M00002, complete in this genome)
Step 1: Glycerone phosphate <=> D-Glyceraldehyde 3-phosphate. D-Glyceraldehyde 3-phosphate <=> Glycerone phosphate (R01015, EC 5.3.1.1). Catalysed by triosephosphate isomerase (TIM): tpiA (S284_03300).
Step 2: D-Glyceraldehyde 3-phosphate <=> 3-Phospho-D-glyceroyl phosphate. D-Glyceraldehyde 3-phosphate + Orthophosphate + NAD+ <=> 3-Phospho-D-glyceroyl phosphate + NADH + H+ (R01061, EC 1.2.1.12). Catalysed by glyceraldehyde 3-phosphate dehydrogenase (phosphorylating): gapA (S284_03340).
Step 3: 3-Phospho-D-glyceroyl phosphate <=> 3-Phospho-D-glycerate. ATP + 3-Phospho-D-glycerate <=> ADP + 3-Phospho-D-glyceroyl phosphate (R01512, EC 2.7.2.3). Catalysed by phosphoglycerate kinase: pgk (S284_03330).
Step 4: 3-Phospho-D-glycerate <=> 2-Phospho-D-glycerate. 2-Phospho-D-glycerate <=> 3-Phospho-D-glycerate (R01518, EC 5.4.2.12). Catalysed by 2,3-bisphosphoglycerate-independent phosphoglycerate mutase: pgm (S284_00040).
Step 5: 2-Phospho-D-glycerate <=> Phosphoenolpyruvate. 2-Phospho-D-glycerate <=> Phosphoenolpyruvate + H2O (R00658, EC 4.2.1.11). Catalysed by enolase 1/2/3: eno (S284_00030).
Step 6: Phosphoenolpyruvate => Pyruvate. ATP + Pyruvate <=> ADP + Phosphoenolpyruvate (R00200, EC 2.7.1.40). Catalysed by pyruvate kinase: pykF (S284_00050).

## Pyruvate oxidation, pyruvate => acetyl-CoA (module M00307, complete in this genome)
Step 1: Pyruvate + Thiamin diphosphate => 2-(alpha-Hydroxyethyl)thiamine diphosphate. Pyruvate + Thiamin diphosphate <=> 2-(alpha-Hydroxyethyl)thiamine diphosphate + CO2 (R00014, EC 1.2.4.1). Catalysed by pyruvate dehydrogenase E1 component subunit alpha: acoA (S284_00480); pyruvate dehydrogenase E1 component subunit beta: acoB (S284_00490).
Step 2: 2-(alpha-Hydroxyethyl)thiamine diphosphate + Enzyme N6-(lipoyl)lysine <=> [Dihydrolipoyllysine-residue acetyltransferase] S-acetyldihydrolipoyllysine + Thiamin diphosphate (R03270, EC 1.2.4.1). Catalysed by pyruvate dehydrogenase E1 component subunit alpha: acoA; pyruvate dehydrogenase E1 component subunit beta: acoB.
Step 3: [Dihydrolipoyllysine-residue acetyltransferase] S-acetyldihydrolipoyllysine <=> Acetyl-CoA + Enzyme N6-(dihydrolipoyl)lysine. Acetyl-CoA + Enzyme N6-(dihydrolipoyl)lysine <=> CoA + [Dihydrolipoyllysine-residue acetyltransferase] S-acetyldihydrolipoyllysine (R02569, EC 2.3.1.12). Catalysed by pyruvate dehydrogenase E2 component (dihydrolipoyllysine-residue acetyltransferase): aceF (S284_00500).
  Alternative to steps 1-3: Pyruvate => Acetyl-CoA. Pyruvate + CoA + NAD+ <=> Acetyl-CoA + CO2 + NADH + H+ (R00209, EC 1.2.1.104). Catalysed by pyruvate dehydrogenase E1 component subunit alpha: acoA; pyruvate dehydrogenase E1 component subunit beta: acoB; dihydrolipoyl dehydrogenase: lpd (S284_00510); pyruvate dehydrogenase E2 component (dihydrolipoyllysine-residue acetyltransferase): aceF.
Step 4: Enzyme N6-(dihydrolipoyl)lysine <=> Enzyme N6-(lipoyl)lysine. Enzyme N6-(dihydrolipoyl)lysine + NAD+ <=> Enzyme N6-(lipoyl)lysine + NADH + H+ (R07618, EC 1.8.1.4). Catalysed by dihydrolipoyl dehydrogenase: lpd.

## Glycolysis (Embden-Meyerhof pathway), glucose => pyruvate (module M00001, partly present)
Step 1: alpha-D-Glucose => alpha-D-Glucose 6-phosphate. Reaction R01786 or R02189 or R09085.
Step 2: alpha-D-Glucose 6-phosphate <=> D-Fructose 6-phosphate (R13199, EC 5.3.1.9). Catalysed by glucose-6-phosphate isomerase: pgi (S284_03820).
Step 3: D-Fructose 6-phosphate => D-Fructose 1,6-bisphosphate. ATP + D-Fructose 6-phosphate <=> ADP + D-Fructose 1,6-bisphosphate (R00756, EC 2.7.1.11). Catalysed by 6-phosphofructokinase 1: pfkA (S284_03840).
Step 4: D-Fructose 1,6-bisphosphate <=> Glycerone phosphate + D-Glyceraldehyde 3-phosphate (R01068, EC 4.1.2.13). Catalysed by fructose-bisphosphate aldolase, class II: fba (S284_03320).
Step 5: Glycerone phosphate <=> D-Glyceraldehyde 3-phosphate. Reaction R01015 (tpiA), as in step 1 of module M00002.
Step 6: D-Glyceraldehyde 3-phosphate <=> 3-Phospho-D-glyceroyl phosphate. Reaction R01061 (gapA), as in step 2 of module M00002.
Step 7: 3-Phospho-D-glyceroyl phosphate <=> 3-Phospho-D-glycerate. Reaction R01512 (pgk), as in step 3 of module M00002.
Step 8: 3-Phospho-D-glycerate <=> 2-Phospho-D-glycerate. Reaction R01518 (pgm), as in step 4 of module M00002.
Step 9: 2-Phospho-D-glycerate <=> Phosphoenolpyruvate. Reaction R00658 (eno), as in step 5 of module M00002.
Step 10: Phosphoenolpyruvate => Pyruvate. Reaction R00200 (pykF), as in step 6 of module M00002.

## Further reactions
  alpha-D-Glucose 6-phosphate <=> beta-D-Glucose 6-phosphate (R02739, EC 5.3.1.9). Catalysed by glucose-6-phosphate isomerase: pgi.
  alpha-D-Glucose 6-phosphate <=> beta-D-Fructose 6-phosphate (R02740, EC 5.3.1.9). Catalysed by glucose-6-phosphate isomerase: pgi.

## Modules complete in this genome
  Glycolysis, core module involving three-carbon compounds (M00002)
  Pyruvate oxidation, pyruvate => acetyl-CoA (M00307)
